Organism: Paroceanicella profunda. Proteins placed by automatic annotation (unreviewed entries).

Sub-pathway: malonyl-CoA from acetyl-CoA
Step 1 of 1: biotin carboxylase (EC 6.3.4.14). Genes: accC (FDP22_14970, A0A5B8FZW7)
  N(6)-biotinyl-L-lysyl-[protein] + hydrogencarbonate + ATP = N(6)-carboxybiotinyl-L-lysyl-[protein] + ADP + phosphate + H(+) [RHEA:13501]
Step 1 of 1: acetyl-CoA carboxytransferase (EC 2.1.3.15). Genes: accD (FDP22_08250, A0A5B8FGX5), accA (FDP22_10470, A0A5B8FXX8)
  N(6)-carboxybiotinyl-L-lysyl-[protein] + acetyl-CoA = N(6)-biotinyl-L-lysyl-[protein] + malonyl-CoA [RHEA:54728]

Pathway: malonyl-CoA biosynthesis (lipid metabolism) in Paroceanicella profunda.
